Phenylalanine, tyrosine and tryptophan biosynthesis in unclassified Blautia (metagenomic species pangenome msp_0162)
Subsystem of Gut microbiome atlas model msp_0162, a genome-scale metabolic model of unclassified Blautia (metagenomic species pangenome msp_0162). It holds 19 reactions.
The model file names no subsystems; reactions are grouped by the subsystem or pathway that their identifiers have in BiGG, VMH, KEGG or MetaCyc, so a group may be only a fragment of its pathway.

- L-Serine + indol -> H2O + L-Tryptophan in the cytosol. L-Serine hydro-lyase (adding indoleglycerol-phosphate) (EC 4.2.1.20), no gene assigned.
- H+ + Pretyrosine -> H2O + CO2 + L-Phenylalanine in the cytosol. L-Arogenate hydro-lyase (decarboxylating) (EC 4.2.1.51, 4.2.1.91), no gene assigned.
- NADP + Pretyrosine -> NADPH + CO2 + L-Tyrosine in the cytosol. L-arogenate:NAD+ oxidoreductase (EC 1.3.1.43, 1.3.1.78, 1.3.1.79), no gene assigned.
- H2O + Phosphoenolpyruvate + D-Erythrose4-phosphate -> Phosphate + H+ + DAHP in the cytosol. Phosphoenolpyruvate:D-erythrose-4-phosphate (EC 2.5.1.54, 4.1.2.15), no gene assigned.
- DAHP -> Phosphate + H+ + 5-Dehydroquinate in the cytosol. 2-Dehydro-3-deoxy-D-arabino-heptonate 7-phosphate phosphate-lyase (EC 4.2.3.4, 4.6.1.3), no gene assigned.
- 5-Dehydroquinate -> H2O + 3-Dehydroshikimate in the cytosol. 3-Dehydroquinate hydro-lyase (EC 4.2.1.10), no gene assigned.
- NADP + Shikimate <-> NADPH + H+ + 3-Dehydroshikimate in the cytosol. Shikimate:NADP+ 5-oxidoreductase (EC 1.1.1.25, 1.1.1.282), no gene assigned.
- Glyceraldehyde3-phosphate + indol -> Indoleglycerol phosphate in the cytosol. (1S,2R)-1-C-(indol-3-yl)glycerol 3-phosphate (EC 4.1.2.8, 4.2.1.20), no gene assigned.
- ATP + Shikimate -> ADP + 3-phosphoshikimate in the cytosol. ATP:shikimate 3-phosphotransferase (EC 2.7.1.71), no gene assigned.
- Phosphoenolpyruvate + 3-phosphoshikimate <-> Phosphate + H+ + 5-O--1-Carboxyvinyl-3-phosphoshikimate in the cytosol. Phosphoenolpyruvate:3-phosphoshikimate (EC 2.5.1.19), no gene assigned.
- 5-O--1-Carboxyvinyl-3-phosphoshikimate -> Phosphate + H+ + Chorismate in the cytosol. 5-O-(1-Carboxyvinyl)-3-phosphoshikimate phosphate-lyase (EC 4.2.3.5), no gene assigned.
- NH3 + Chorismate -> H2O + Pyruvate + H+ + Anthranilate in the cytosol. Chorismate pyruvate-lyase (amino-accepting) (EC 4.1.3.27), no gene assigned.
- Anthranilate + PRPP -> PPi + N-5-phosphoribosyl-anthranilate in the cytosol. N-(5-Phospho-D-ribosyl)anthranilate:pyrophosphate (EC 2.4.2.18), no gene assigned.
- N-5-phosphoribosyl-anthranilate <-> 1-(2-carboxyphenylamino)-1-deoxyribulose 5-phosphate in the cytosol. N-(5-Phospho-beta-D-ribosyl)anthranilate ketol-isomerase (EC 5.3.1.24), no gene assigned.
- H+ + 1-(2-carboxyphenylamino)-1-deoxyribulose 5-phosphate -> H2O + CO2 + Indoleglycerol phosphate in the cytosol. 1-(2-Carboxyphenylamino)-1-deoxy-D-ribulose-5-phosphate (EC 4.1.1.48), no gene assigned.
- L-Glutamine + Chorismate -> Pyruvate + L-Glutamate + H+ + Anthranilate in the cytosol. Chorismate pyruvate-lyase (amino-accepting) (EC 4.1.3.27), no gene assigned.
- Chorismate -> Prephenate in the cytosol. Chorismate pyruvatemutase (EC 5.4.99.5), no gene assigned.
- H+ + Prephenate -> H2O + CO2 + Phenylpyruvate in the cytosol. Prephenate hydro-lyase (decarboxylating) (EC 4.2.1.51, 4.2.1.91), no gene assigned.
- NAD + Prephenate -> NADH + CO2 + p-hydroxyphenylpyruvate in the cytosol. Prephenate:NAD+ oxidoreductase(decarboxylating) (EC 1.3.1.12, 1.3.1.43, 1.3.1.52), no gene assigned.